Organism: Indicator maculatus. Proteins placed by automatic annotation (unreviewed entries).

Sub-pathway: UMP from uridine
Step 1 of 1: uridine/cytidine kinase (EC 2.7.1.48). Genes: Uckl1_0 (INDMAC_R06535, A0A7L1G7V0), Uck2 (INDMAC_R04723, A0A7L1GK95)
  uridine + ATP = UMP + ADP + H(+) [RHEA:16825]
  cytidine + ATP = CMP + ADP + H(+) [RHEA:24674]
Step 1 of 1: uridine/cytidine kinase (EC 2.7.1.48). Genes: Uck1 (INDMAC_R09583, A0A7L1GPN3), Uckl1_1 (INDMAC_R09541, A0A7L1GZL3)
  cytidine + ATP = CMP + ADP + H(+) [RHEA:24674]
  uridine + ATP = UMP + ADP + H(+) [RHEA:16825]

Sub-pathway: uracil from uridine (phosphorylase route)
Step 1 of 1: uridine phosphorylase (EC 2.4.2.3); pyrimidine-nucleoside phosphorylase (EC 2.4.2.2). Genes: Upp2 (INDMAC_R09072, A0A7L1G806), Upp1 (INDMAC_R13401, A0A7L1GAN6)
  uridine + phosphate = alpha-D-ribose 1-phosphate + uracil [RHEA:24388]

Pathway: UMP biosynthesis via salvage pathway (pyrimidine metabolism) in Indicator maculatus.
